Organism: Novipirellula aureliae. Proteins placed by automatic annotation (unreviewed entries).

Sub-pathway: L-glutamate 5-semialdehyde from L-glutamate
Step 1 of 2: glutamate 5-kinase (EC 2.7.2.11). Genes: proB (Q31b_41190, A0A5C6DQK9)
  L-glutamate + ATP = L-glutamyl 5-phosphate + ADP [RHEA:14877]
Step 2 of 2: glutamate-5-semialdehyde dehydrogenase (EC 1.2.1.41). Genes: proA (Q31b_13190, A0A5C6E769)
  L-glutamate 5-semialdehyde + phosphate + NADP(+) = L-glutamyl 5-phosphate + NADPH + H(+) [RHEA:19541]

Sub-pathway: L-proline from L-glutamate 5-semialdehyde
Step 1 of 1: pyrroline-5-carboxylate reductase (EC 1.5.1.2). Genes: proC (Q31b_08650, A0A5C6EEN2)
  L-proline + NADP(+) = (S)-1-pyrroline-5-carboxylate + NADPH + 2 H(+) [RHEA:14109]
  L-proline + NAD(+) = (S)-1-pyrroline-5-carboxylate + NADH + 2 H(+) [RHEA:14105]

Pathway: L-proline biosynthesis (amino-acid biosynthesis) in Novipirellula aureliae.
